A KEGG organism pathway
Organism: Epilithonimonas vandammei (Prokaryotes > Bacteria > Bacteroidota > Epilithonimonas)
Derived from the reference map by orthology, which does not show that the pathway is active here.
Only part of this genome's gene assignments is listed here.

Reaction sequence 1
1. D-Glucose 1-phosphate => dTDP-glucose. dTTP + D-Glucose 1-phosphate <=> Diphosphate + dTDP-glucose (R02328, EC 2.7.7.24). Catalysed by glucose-1-phosphate thymidylyltransferase: rfbA (EIB75_11670), EIB75_13990.
2. dTDP-glucose => dTDP-4-oxo-6-deoxy-D-glucose. dTDP-glucose <=> dTDP-4-oxo-6-deoxy-D-glucose + H2O (R06513, EC 4.2.1.46). Catalysed by dTDP-glucose 4,6-dehydratase: rfbB (EIB75_11675).
3. dTDP-4-oxo-6-deoxy-D-glucose <=> dTDP-4-dehydro-beta-L-rhamnose (R06514, EC 5.1.3.13). Catalysed by dTDP-4-dehydrorhamnose 3,5-epimerase: rfbC (EIB75_15460).
4. dTDP-4-dehydro-beta-L-rhamnose => dTDP-L-rhamnose. dTDP-L-rhamnose + NADP+ <=> dTDP-4-dehydro-beta-L-rhamnose + NADPH + H+ (R02777, EC 1.1.1.133). Catalysed by dTDP-4-dehydrorhamnose reductase: rfbD (EIB75_02350).

Reaction sequence 2 (genes listed for only part of it)
1. UDP-N-acetyl-alpha-D-glucosamine => UDP-N-acetyl-2-amino-2-deoxy-D-glucuronate. Reaction R00421.
2. UDP-N-acetyl-2-amino-2-deoxy-D-glucuronate <=> UDP-N-acetyl-D-galactosaminuronic acid (R08706, EC 5.1.3.45). Catalysed by UDP-N-acetylglucosamine/UDP-N-acetyl-alpha-D-glucosaminouronate 4-epimerase: EIB75_11620.
3. From the substrate of step 1: UDP-N-acetyl-alpha-D-glucosamine <=> UDP-N-acetyl-D-galactosamine (R00418, EC 5.1.3.7). Catalysed by UDP-N-acetylglucosamine/UDP-N-acetyl-alpha-D-glucosaminouronate 4-epimerase: EIB75_11620.
4. UDP-N-acetyl-D-galactosamine => UDP-N-acetyl-D-galactosaminuronic acid. Reaction R06894.

Further reactions
3-Deoxy-D-manno-octulosonate => CMP-3-deoxy-D-manno-octulosonate. CTP + 3-Deoxy-D-manno-octulosonate <=> Diphosphate + CMP-3-deoxy-D-manno-octulosonate (R03351, EC 2.7.7.38). Catalysed by 3-deoxy-manno-octulosonate cytidylyltransferase (CMP-KDO synthetase): kdsB (EIB75_07455).

The pathway described above: O-Antigen nucleotide sugar biosynthesis - Epilithonimonas vandammei
KEGG pathway eva00541
Class: Metabolism > Glycan biosynthesis and metabolism

Modules complete in this genome
CMP-KDO biosynthesis, ribulose-5P => CMP-KDO (M00063)
dTDP-L-Rha biosynthesis, Glc-1P => dTDP-L-Rha (M00793)
